A KEGG organism pathway
Organism: Actinoallomurus sp. NBC_01490 (Prokaryotes > Bacteria > Actinomycetota > Actinoallomurus)
Genes are placed on KEGG's reference pathway by orthology. The organism may not use every step.

Reaction sequence 1
Step 1: L-Glutamate => N-Acetyl-L-glutamate. Acetyl-CoA + L-Glutamate <=> CoA + N-Acetyl-L-glutamate (R00259, EC 2.3.1.1). Catalysed by amino-acid N-acetyltransferase: OG417_49835; glutamate N-acetyltransferase / amino-acid N-acetyltransferase: argJ (OG417_27105).
Step 2: N-Acetyl-L-glutamate => N-Acetyl-L-glutamate 5-phosphate. ATP + N-Acetyl-L-glutamate <=> ADP + N-Acetyl-L-glutamate 5-phosphate (R02649, EC 2.7.2.8). Catalysed by acetylglutamate kinase: argB (OG417_27110).
Step 3: N-Acetyl-L-glutamate 5-phosphate => N-Acetyl-L-glutamate 5-semialdehyde. N-Acetyl-L-glutamate 5-semialdehyde + Orthophosphate + NADP+ <=> N-Acetyl-L-glutamate 5-phosphate + NADPH + H+ (R03443, EC 1.2.1.38). Catalysed by N-acetyl-gamma-glutamyl-phosphate reductase: argC (OG417_27100).
Step 4: N-Acetyl-L-glutamate 5-semialdehyde => N-Acetylornithine. N-Acetylornithine + 2-Oxoglutarate <=> N-Acetyl-L-glutamate 5-semialdehyde + L-Glutamate (R02283, EC 2.6.1.11). Catalysed by acetylornithine/N-succinyldiaminopimelate aminotransferase: OG417_27115.
Step 5: N-Acetylornithine => L-Ornithine. N-Acetylornithine + H2O <=> Acetate + L-Ornithine (R00669, EC 3.5.1.16). Catalysed by acetylornithine deacetylase: OG417_00950, OG417_13285, OG417_38335, OG417_45575. Alternatively: N-Acetylornithine + L-Glutamate <=> L-Ornithine + N-Acetyl-L-glutamate (R02282, EC 2.3.1.35). Catalysed by glutamate N-acetyltransferase / amino-acid N-acetyltransferase: argJ.

Reaction sequence 2
Step 1: Ammonia => L-Glutamine. ATP + L-Glutamate + Ammonia <=> ADP + Orthophosphate + L-Glutamine (R00253, EC 6.3.1.2). Catalysed by glutamine synthetase: OG417_04660, OG417_19190, glnA (OG417_19295), OG417_40065.
Step 2: L-Glutamine => Carbamoyl phosphate. 2 ATP + L-Glutamine + HCO3- + H2O <=> 2 ADP + Orthophosphate + L-Glutamate + Carbamoyl phosphate (R00575, EC 6.3.5.5). Catalysed by carbamoyl-phosphate synthase large subunit: carB (OG417_19825); carbamoyl-phosphate synthase small subunit: carA (OG417_19815).
Step 3: Carbamoyl phosphate => L-Citrulline. Carbamoyl phosphate + L-Ornithine <=> Orthophosphate + L-Citrulline (R01398, EC 2.1.3.3). Catalysed by ornithine carbamoyltransferase: argF (OG417_27515).
Step 4: L-Citrulline => N-(L-Arginino)succinate. ATP + L-Citrulline + L-Aspartate <=> AMP + Diphosphate + N-(L-Arginino)succinate (R01954, EC 6.3.4.5). Catalysed by argininosuccinate synthase: argG (OG417_47560).
Step 5: N-(L-Arginino)succinate => L-Arginine. N-(L-Arginino)succinate <=> Fumarate + L-Arginine (R01086, EC 4.3.2.1). Catalysed by argininosuccinate lyase: argH (OG417_27125).
Step 6: L-Arginine => CO2 + Ammonia. L-Arginine + 2 H2O <=> L-Ornithine + CO2 + 2 Ammonia (R13308, EC 3.5.3.27). Catalysed by arginine dihydrolase: OG417_43085.

Further reactions
  N-Acetyl-L-citrulline => L-Citrulline. N-Acetyl-L-citrulline + H2O <=> Acetate + L-Citrulline (R09107, EC 3.5.1.16). Catalysed by acetylornithine deacetylase: OG417_00950, OG417_13285, OG417_38335, OG417_45575.
  L-Arginine => L-Ornithine + Urea. L-Arginine + H2O <=> L-Ornithine + Urea (R00551, EC 3.5.3.1). Catalysed by arginase: OG417_01565.
  L-Glutamate <=> Ammonia. L-Glutamate + NAD+ + H2O <=> 2-Oxoglutarate + Ammonia + NADH + H+ (R00243, EC 1.4.1.2, 1.4.1.3). Catalysed by glutamate dehydrogenase (NAD(P)+): OG417_51000; glutamate dehydrogenase: OG417_07665.
  Ammonia <=> Carbamoyl phosphate. ATP + Ammonia + HCO3- <=> ADP + Carbamoyl phosphate + H2O (R00150, EC 2.7.2.2). Catalysed by carbamate kinase: OG417_20285.
  L-Glutamate <=> Ammonia. L-Glutamate + NADP+ + H2O <=> 2-Oxoglutarate + Ammonia + NADPH + H+ (R00248, EC 1.4.1.3, 1.4.1.4). Catalysed by glutamate dehydrogenase (NAD(P)+): OG417_51000; glutamate dehydrogenase (NADP+): gdhA (OG417_02520).
  L-Arginine <=> L-Citrulline. L-Arginine + H2O <=> L-Citrulline + Ammonia (R00552, EC 3.5.3.6). Catalysed by arginine deiminase: OG417_02615.
  L-Glutamine => Ammonia. L-Glutamine + H2O <=> L-Glutamate + Ammonia (R00256, EC 3.5.1.2, 6.3.5.5). Catalysed by carbamoyl-phosphate synthase large subunit: carB; carbamoyl-phosphate synthase small subunit: carA; phosphoribosylformylglycinamidine synthase subunit PurQ / glutaminase: purQ (OG417_04290).
  Urea => Ammonia + HCO3-. Urea + 2 H2O <=> HCO3- + 2 Ammonia (R13420, EC 3.5.1.5). Catalysed by urease subunit alpha: OG417_18770, OG417_22970, OG417_29795; urease subunit beta: OG417_29800; urease subunit gamma: OG417_18775, OG417_29805; urease subunit gamma/beta: OG417_22975.
  2-Oxoglutarate => L-Glutamate. L-Alanine + 2-Oxoglutarate <=> Pyruvate + L-Glutamate (R00258, EC 2.6.1.2). Catalysed by alanine-synthesizing transaminase: OG417_41345.
  2-Oxoglutarate => L-Glutamate. L-Aspartate + 2-Oxoglutarate <=> Oxaloacetate + L-Glutamate (R00355, EC 2.6.1.1). Catalysed by aspartate aminotransferase: OG417_00990, OG417_05320, OG417_19905.

This pathway is Arginine biosynthesis - Actinoallomurus sp. NBC_01490.
KEGG pathway actq00220
Class: Metabolism > Amino acid metabolism

Modules complete in this genome
  Ornithine biosynthesis, glutamate => ornithine (M00028)
  Arginine biosynthesis, ornithine => arginine (M00844)
  Ornithine-ammonia cycle (M00978)
